Trdv5
Organism: Mus musculus (translated from human by orthology)
Identifier: A0A075B661

Regulation collected from pathway and interaction resources:
- Foxp3 (Forkhead box protein P3) regulates transcription of Trdv5 [HTRIdb; PMID 20554955]